# D-Amino acid metabolism - Paracoccus liaowanqingii
KEGG pathway plia00470
Organism: Paracoccus liaowanqingii (Prokaryotes > Bacteria > Alphaproteobacteria > Paracoccus)
Genes are placed on KEGG's reference pathway by orthology. The organism may not use every step.
Only part of this genome's gene assignments is listed here.
Class: Metabolism > Metabolism of other amino acids

Reactions:
- 2,5-Dioxopentanoate => 2-Oxoglutarate. 2,5-Dioxopentanoate + NADP+ + H2O <=> 2-Oxoglutarate + NADPH + H+ (R00264, EC 1.2.1.26). Catalysed by 2,5-dioxopentanoate dehydrogenase: E4191_18095, E4191_18165, E4191_18490.
- D-Ornithine <=> 5-Amino-2-oxopentanoic acid. D-Ornithine + 2-Oxo acid <=> 5-Amino-2-oxopentanoic acid + D-Amino acid (R02459, EC 2.6.1.21). Catalysed by D-alanine transaminase: E4191_12745.
- D-Arginine <=> 5-Guanidino-2-oxopentanoate. D-Arginine + 2-Oxo acid <=> 5-Guanidino-2-oxopentanoate + D-Amino acid (R02924, EC 2.6.1.21). Catalysed by D-alanine transaminase: E4191_12745.
- L-Alanine <=> D-Alanine (R00401, EC 5.1.1.1). Catalysed by alanine racemase: alr (E4191_05305).
- D-Alanine <=> Pyruvate. D-Alanine + 2-Oxoglutarate <=> Pyruvate + D-Glutamate (R01148, EC 2.6.1.21). Catalysed by D-alanine transaminase: E4191_12745.
- D-Alanine => D-Alanyl-D-alanine. ATP + 2 D-Alanine <=> ADP + Orthophosphate + D-Alanyl-D-alanine (R01150, EC 6.3.2.4). Catalysed by D-alanine-D-alanine ligase: E4191_11405.
- D-Alanine <=> Pyruvate. D-Amino acid + Pyruvate <=> 2-Oxo acid + D-Alanine (R01344, EC 2.6.1.21). Catalysed by D-alanine transaminase: E4191_12745.
- D-Glutamine => D-Glutamate. D-Glutamine + H2O <=> D-Glutamate + Ammonia (R01579, EC 3.5.1.2). Catalysed by glutaminase: E4191_00080; phosphoribosylformylglycinamidine synthase subunit PurQ / glutaminase: purQ (E4191_02960).
- D-Glutamate => UDP-N-acetylmuramoyl-L-alanyl-D-glutamate. ATP + UDP-N-acetylmuramoyl-L-alanine + D-Glutamate <=> ADP + Orthophosphate + UDP-N-acetylmuramoyl-L-alanyl-D-glutamate (R02783, EC 6.3.2.9). Catalysed by UDP-N-acetylmuramoylalanine--D-glutamate ligase: E4191_03435.
- L-Glutamate <=> D-Glutamate (R00260, EC 5.1.1.3). Catalysed by glutamate racemase: E4191_05430.
- D-Phenylalanine <=> Phenylpyruvate. D-Phenylalanine + 2-Oxoglutarate <=> Phenylpyruvate + D-Glutamate (R01582, EC 2.6.1.21). Catalysed by D-alanine transaminase: E4191_12745.
- LL-2,6-Diaminoheptanedioate <=> meso-2,6-Diaminoheptanedioate (R02735, EC 5.1.1.7). Catalysed by diaminopimelate epimerase: E4191_01065.
- meso-2,6-Diaminoheptanedioate => L-Lysine. meso-2,6-Diaminoheptanedioate <=> L-Lysine + CO2 (R00451, EC 4.1.1.20). Catalysed by diaminopimelate decarboxylase: lysA (E4191_02075).
- D-Lysine => 6-Amino-2-oxohexanoate. D-Lysine + 2-Oxo acid <=> 6-Amino-2-oxohexanoate + D-Amino acid (R02851, EC 2.6.1.21). Catalysed by D-alanine transaminase: E4191_12745.
